Pathway: Teichoic acid biosynthesis - Dehalobacter restrictus
KEGG pathway drs00552
Organism: Dehalobacter restrictus (Prokaryotes > Bacteria > Clostridia > Dehalobacter)
Projected from a reference pathway through KEGG orthologs, so not all of it need apply to this organism.
Class: Metabolism > Glycan biosynthesis and metabolism

Reactions
di-trans,poly-cis-Undecaprenyl diphosphate => di-trans,poly-cis-Undecaprenyl phosphate. di-trans,poly-cis-Undecaprenyl diphosphate + H2O <=> di-trans,poly-cis-Undecaprenyl phosphate + Orthophosphate (R05627, EC 3.6.1.27). Catalysed by undecaprenyl-diphosphatase: DEHRE_08835.
UDP-N-acetyl-D-glucosamine + di-trans,poly-cis-Undecaprenyl phosphate => N-Acetyl-alpha-D-glucosaminyl-diphospho-ditrans,octacis-undecaprenol. UDP-N-acetyl-D-glucosamine + di-trans,poly-cis-Undecaprenyl phosphate <=> N-Acetyl-alpha-D-glucosaminyl-diphospho-ditrans,octacis-undecaprenol + UMP (R12859, EC 2.7.8.33). Catalysed by UDP-GlcNAc:undecaprenyl-phosphate/decaprenyl-phosphate GlcNAc-1-phosphate transferase: DEHRE_09115.
N-Acetyl-alpha-D-glucosaminyl-diphospho-ditrans,octacis-undecaprenol + UDP-N-acetyl-D-mannosamine => N-Acetyl-beta-D-mannosaminyl-(1->4)-N-acetyl-alpha-D-glucosaminyl-diphospho-ditrans,octacis-undecaprenol. UDP-N-acetyl-D-mannosamine + N-Acetyl-alpha-D-glucosaminyl-diphospho-ditrans,octacis-undecaprenol <=> N-Acetyl-beta-D-mannosaminyl-(1->4)-N-acetyl-alpha-D-glucosaminyl-diphospho-ditrans,octacis-undecaprenol + UDP (R06129, EC 2.4.1.187). Catalysed by N-acetylglucosaminyldiphosphoundecaprenol N-acetyl-beta-D-mannosaminyltransferase: DEHRE_14160.
UDP-D-glucose + 1,2-Diacyl-sn-glycerol => beta-Glc-DAG. UDP-D-glucose + 1,2-Diacyl-sn-glycerol <=> UDP + beta-Glc-DAG (R12898, EC 2.4.1.315). Catalysed by processive 1,2-diacylglycerol beta-glucosyltransferase: DEHRE_07050, DEHRE_12875, DEHRE_13305.
UDP-D-glucose + beta-Glc-DAG => Glc2-DAG. UDP-D-glucose + beta-Glc-DAG <=> UDP + Glc2-DAG (R12899, EC 2.4.1.315). Catalysed by processive 1,2-diacylglycerol beta-glucosyltransferase: DEHRE_07050, DEHRE_12875, DEHRE_13305.

Other genes on the map
DEHRE_03265: transcriptional regulator [K01005; EC 2.7.8.-]
DEHRE_11355: transcriptional regulator [K01005; EC 2.7.8.-]
